Protein glycosylation in Cellulosimicrobium cellulans F16

Class: Protein modification. Proteins placed by automatic annotation (unreviewed entries).

Other members. Genes: M768_08620 (A0A0M0F995)
